Organism: Zymoseptoria tritici IPO323. Proteins placed by automatic annotation (unreviewed entries).

Other members. Genes: MYCGRDRAFT_34973 (F9WYW0), MYCGRDRAFT_61156 (F9XHS2)

Pathway: selenocysteinyl-tRNA(Sec) biosynthesis (aminoacyl-trna biosynthesis) in Zymoseptoria tritici IPO323.
